Pathway: Folate transport and metabolism - Muntiacus reevesi (Reeves' muntjac)
KEGG pathway mree04981
Organism: Muntiacus reevesi (Reeves' muntjac) (Eukaryotes > Animals > Mammals > Artiodactyla)
Genes are placed on KEGG's reference pathway by orthology. The organism may not use every step.
Class: Organismal Systems > Digestive system

[Genes]
  DHFR (136156362): dihydrofolate reductase [K00287; EC 1.5.1.3]
  MTHFD1 (136172396): (RefSeq) C-1-tetrahydrofolate synthase, cytoplasmic isoform X1 [K00288; EC 1.5.1.5, 3.5.4.9, 6.3.4.3]
  136171955: betaine-homocysteine S-methyltransferase [K00544; EC 2.1.1.5]
  136172488: homocysteine S-methyltransferase [K00547; EC 2.1.1.10]
  MTR (136159723): 5-methyltetrahydrofolate--homocysteine methyltransferase [K00548; EC 2.1.1.13]
  136150723: thymidylate synthase [K00560; EC 2.1.1.45]
  TYMS (136166369): thymidylate synthase [K00560; EC 2.1.1.45]
  SHMT1 (136149023): glycine hydroxymethyltransferase [K00600; EC 2.1.2.1]
  SHMT2 (136167299): glycine hydroxymethyltransferase [K00600; EC 2.1.2.1]
  FPGS (136163756): folylpolyglutamate synthase [K01930; EC 6.3.2.17]
  MTHFS (136147125): 5-formyltetrahydrofolate cyclo-ligase [K01934; EC 6.3.3.2]
  136165995: solute carrier organic anion transporter family, member 1B [K05043]
  ABCC1 (136160561): ATP-binding cassette, subfamily C (CFTR/MRP), member 1 [K05665; EC 7.6.2.3]
  ABCC2 (136160041): ATP-binding cassette, subfamily C (CFTR/MRP), member 2 [K05666]
  ABCC3 (136149829): ATP-binding cassette, subfamily C (CFTR/MRP), member 3 [K05667]
  ABCC5 (136173647): ATP-binding cassette, subfamily C (CFTR/MRP), member 5 [K05668]
  136144150: ATP-binding cassette sub-family C member 4-like [K05673]
  136144154: LOW QUALITY PROTEIN: ATP-binding cassette sub-family C member 4-like [K05673]
  136144263: ATP-binding cassette sub-family C member 4-like [K05673]
  136144515: ATP-binding cassette sub-family C member 4-like [K05673]
  ABCG2 (136147837): (RefSeq) broad substrate specificity ATP-binding cassette transporter ABCG2 isoform X1 [K05681]
  136169666: MFS transporter, OCT family, solute carrier family 22 (organic anion transporter), member 6 [K08203]
  SLC22A8 (136169660): MFS transporter, OCT family, solute carrier family 22 (organic anion transporter), member 8 [K08205]
  136173999: folate receptor beta-like isoform X1 [K13649]
  136174286: folate receptor alpha [K13649]
  SLCO2B1 (136174801): solute carrier organic anion transporter family, member 2B [K14352]
  FOLH1 (136169068): glutamate carboxypeptidase II (folate hydrolase 1) [K14592; EC 3.4.17.21]
  SLC19A1 (136173314): solute carrier family 19 (folate transporter), member 1 [K14609]
  SLC46A1 (136148884): MFS transporter, PCFT/HCP family, solute carrier family 46 (folate transporter), member 1 [K14613]
  MTHFR (136168371): methylenetetrahydrofolate reductase (NADPH) [K25004; EC 1.5.1.53]
